Receptor: Gp9
Organism: Rattus norvegicus

Ligands in cell-cell communication lists:
Vwf (von Willebrand factor (Fragment)): listed by ConnectomeDB2025; inferred from the human pair; PMID 12361948